EMBL GEMs Pseudomonas kuykendallii NRRL B 59562: Threonine and Lysine Metabolism
Organism: Pseudomonas kuykendallii NRRL B 59562
13 reactions and 20 genes.
The model file names no subsystems; reactions are grouped by the subsystem or pathway that their identifiers have in BiGG, VMH, KEGG or MetaCyc, so a group may be only a fragment of its pathway.

1. Aspartate-semialdehyde dehydrogenase, EC 1.2.1.11
   L-Aspartate 4-semialdehyde + NADP+ + Phosphate <-> 4-Phospho-L-aspartate + H+ + NADPH  (cytosol)
   Genes: WP_090230333.1

2. Aspartate kinase, EC 2.7.2.4
   L-Aspartate + ATP <-> 4-Phospho-L-aspartate + ADP  (cytosol)
   Genes: WP_090230120.1

3. L-allo-threonine dehydrogenase, EC 1.1.1.381
   L-Allo-threonine + NADP+ <-> L-2-Amino-3-oxobutanoate + H+ + NADPH  (cytosol)
   Genes: WP_090227839.1 or WP_090227934.1

4. Dihydrodipicolinate synthase
   L-Aspartate 4-semialdehyde + Pyruvate -> 2,3-Dihydrodipicolinate + H+ + 2 H2O  (cytosol)
   Genes: WP_090223699.1 or WP_090228034.1 or WP_090228712.1

5. Dihydrodipicolinate reductase (NADPH), EC 1.3.1.26
   2,3-Dihydrodipicolinate + H+ + NADPH -> NADP+ + 2,3,4,5-Tetrahydrodipicolinate  (cytosol)
   Genes: WP_090223635.1

6. Tetrahydrodipicolinate succinylase, EC 2.3.1.117
   H2O + Succinyl-CoA + 2,3,4,5-Tetrahydrodipicolinate -> CoA + N-Succinyl-2-L-amino-6-oxoheptanedioate  (cytosol)
   Genes: WP_090226616.1 or WP_090230668.1

7. Succinyldiaminopimelate transaminase, EC 2.6.1.17
   2-Oxoglutarate + N-Succinyl-LL-2,6-diaminoheptanedioate <-> L-Glutamate + N-Succinyl-2-L-amino-6-oxoheptanedioate  (cytosol)
   Genes: WP_090223779.1 or WP_090226626.1

8. Homoserine kinase, EC 2.7.1.39
   ATP + L-Homoserine -> ADP + H+ + O-Phospho-L-homoserine  (cytosol)
   Genes: WP_090224470.1

9. Threonine synthase, EC 4.2.3.1
   H2O + O-Phospho-L-homoserine -> Phosphate + L-Threonine  (cytosol)
   Genes: WP_090224780.1 or WP_090227300.1

10. Succinyl-diaminopimelate desuccinylase, EC 3.5.1.18
   H2O + N-Succinyl-LL-2,6-diaminoheptanedioate -> LL-2,6-Diaminoheptanedioate + Succinate  (cytosol)
   Genes: WP_090223713.1 or WP_090226598.1

11. Diaminopimelate epimerase, EC 5.1.1.7
   LL-2,6-Diaminoheptanedioate <-> Meso-2,6-Diaminoheptanedioate  (cytosol)
   Genes: WP_090224316.1

12. Diaminopimelate decarboxylase, EC 4.1.1.20
   Meso-2,6-Diaminoheptanedioate + H+ -> CO2 + L-Lysine  (cytosol)
   Genes: WP_090224315.1

13. Lysine decarboxylase, EC 4.1.1.18
   H+ + L-Lysine -> 1,5-Diaminopentane + CO2  (cytosol)
   Genes: WP_090230965.1